TRNA-queuosine biosynthesis in Marinobacter panjinensis

Class: tRNA modification. Proteins placed by automatic annotation (unreviewed entries).

Member: preQ1 synthase (EC 1.7.1.13). Genes: queF (FDP08_01150, A0A4U6R1Y8)
  7-aminomethyl-7-carbaguanine + 2 NADP(+) = 7-cyano-7-carbaguanine + 2 NADPH + 3 H(+) [RHEA:13409]
Member: tRNA-guanosine(34) preQ1 transglycosylase (EC 2.4.2.29). Genes: tgt (FDP08_01235, A0A4U6R7J0)
  7-aminomethyl-7-carbaguanine + guanosine(34) in tRNA = 7-aminomethyl-7-carbaguanosine(34) in tRNA + guanine [RHEA:24104]
Member: S-adenosylmethionine:tRNA ribosyltransferase-isomerase (EC 2.4.99.17). Genes: queA (FDP08_01230, A0A4U6QZN6)
  7-aminomethyl-7-carbaguanosine(34) in tRNA + S-adenosyl-L-methionine = epoxyqueuosine(34) in tRNA + adenine + L-methionine + 2 H(+) [RHEA:32155]
Member: epoxyqueuosine reductase (EC 1.17.99.6). Genes: queG (FDP08_06470, A0A4U6R2B8)
  epoxyqueuosine(34) in tRNA + AH2 = queuosine(34) in tRNA + A + H2O [RHEA:32159]
